MapMan bin: Protein homeostasis > protein quality control > smallHsp holdase chaperone activities > class-ER protein
Species: Aegilops tauschii
Database: MapMan bin assignment (PLAZA 5.0)
Identifier: 19.1.8.12
Parent bin: Protein homeostasis > protein quality control > smallHsp holdase chaperone activities

Genes assigned to this bin (2):
- AET2Gv20711600
- AET4Gv20184000
